A KEGG organism pathway
Organism: Leptogranulimonas caecicola (Prokaryotes > Bacteria > Actinomycetota > Leptogranulimonas)
The steps and any description are KEGG's general ones. This genome's genes are matched to them by orthology.

Reactions:
* 1-Hydroxymethylnaphthalene => 1-Naphthaldehyde. 1-Hydroxymethylnaphthalene + NAD+ <=> 1-Naphthaldehyde + NADH + H+ (R06917, EC 1.1.1.1). Catalysed by acetaldehyde dehydrogenase / alcohol dehydrogenase: adhE1 (ATTO_11560).
* (2-Naphthyl)methanol => 2-Naphthaldehyde. (2-Naphthyl)methanol + NAD+ <=> 2-Naphthaldehyde + NADH + H+ (R06927, EC 1.1.1.1). Catalysed by acetaldehyde dehydrogenase / alcohol dehydrogenase: adhE1.

Name of this pathway: Naphthalene degradation - Leptogranulimonas caecicola
KEGG pathway lcal00626
Class: Metabolism > Xenobiotics biodegradation and metabolism
